Prephenate biosynthesis in Flexilinea flocculi

Class: Metabolic intermediate biosynthesis. Proteins placed by automatic annotation (unreviewed entries).

Sub-pathway: prephenate from chorismate
Step 1 of 1: chorismate mutase (EC 5.4.99.5); prephenate dehydratase (EC 4.2.1.51). Genes: ATC1_11200 (A0A0K8P9E3)
  chorismate = prephenate [RHEA:13897]
  prephenate + H(+) = 3-phenylpyruvate + CO2 + H2O [RHEA:21648]
